Methionine Metabolism in Mycobacterium terrae CIP 104321
Subsystem of EMBL GEMs Mycobacterium terrae CIP 104321, a genome-scale metabolic model of Mycobacterium terrae CIP 104321. It holds 17 reactions and 14 genes.
The model file names no subsystems; reactions are grouped by the subsystem or pathway that their identifiers have in BiGG, VMH, KEGG or MetaCyc, so a group may be only a fragment of its pathway.

reaction | equation | compartment | EC | gene rule | PMID
HSERTA: Homoserine O trans acetylase | Acetyl-CoA + L-Homoserine <=> CoA + O Acetyl L homoserine | cytosol | 2.3.1.31 | WP_085260992.1 | -
AHSERL2: O acetylhomoserine  thiol  lyase | Hydrogen sulfide + O Acetyl L homoserine => Acetate + H+ + L-Homocysteine | cytosol | 2.5.1.49 | - | -
AHCi: Adenosylhomocysteinase | S-Adenosyl-L-homocysteine + H2O <=> Adenosine + L-Homocysteine | cytosol | 3.3.1.1 | WP_085259088.1 | -
CYSTS: Cystathionine beta synthase | L-Homocysteine + L-Serine => L-Cystathionine + H2O | cytosol | 4.2.1.22 | WP_085262479.1 | -
CYSTL: Cystathionine b-lyase | L-Cystathionine + H2O => L-Homocysteine + Ammonium + Pyruvate | cytosol | 4.4.1.8 | WP_085260993.1 or WP_085261262.1 | -
HCYSMT: Homocysteine S-methyltransferase | S-Adenosyl-L-methionine + L-Homocysteine => S-Adenosyl-L-homocysteine + H+ + L-Methionine | cytosol | 2.1.1.10 | WP_085260305.1 or WP_085260864.1 | -
CYTOM: Cytosine 5 methyltransferase | S-Adenosyl-L-methionine + Cytosine <=> S-Adenosyl-L-homocysteine + H+ + 5-Methylcytosine | cytosol | 2.1.1.37 | - | -
METAT: Methionine adenosyltransferase | ATP + H2O + L-Methionine => S-Adenosyl-L-methionine + Phosphate + Diphosphate | cytosol | 2.5.1.6 | WP_085259572.1 | -
METOX1s: Methionine oxidation (spontaneous) | Hydrogen peroxide + L-Methionine => H2O + L-Methionine Sulfoxide | cytosol | - | none (spontaneous) | -
METSOXR1: L-methionine-S-oxide reductase | L-Methionine Sulfoxide + Reduced thioredoxin => H2O + L-Methionine + Oxidized thioredoxin | cytosol | 1.8.4.14 | WP_085259204.1 or WP_085260138.1 | -
METOX2s: Methionine oxidation 2 (spontaneous) | Hydrogen peroxide + L-Methionine => H2O + L-methionine-R-sulfoxide | cytosol | - | none (spontaneous) | -
METSOXR2: L-methionine-R-sulfoxide reductase | L-methionine-R-sulfoxide + Reduced thioredoxin => H2O + L-Methionine + Oxidized thioredoxin | cytosol | 1.8.4.14 | WP_085260138.1 or WP_085260506.1 | -
METS: Methionine synthase | 5-Methyltetrahydrofolate + L-Homocysteine => H+ + L-Methionine + 5,6,7,8-Tetrahydrofolate | cytosol | 2.1.1.13 | WP_085262697.1 | -
METS_1: METS | 5-Methyltetrahydrofolate + L-Homocysteine => L-Methionine + 5,6,7,8-Tetrahydrofolate | cytosol | 2.1.1.13 | WP_085262697.1 | -
HSST: Homoserine O-succinyltransferase | L-Homoserine + Succinyl-CoA => CoA + O-Succinyl-L-homoserine | cytosol | 2.3.1.46 | - | -
SHSL1: O-succinylhomoserine lyase (L-cysteine) | L-Cysteine + O-Succinyl-L-homoserine => L-Cystathionine + H+ + Succinate | cytosol | 2.5.1.48 | WP_085260745.1 and WP_085262477.1 | -
SHSL4r: O succinylhomoserine lyase  elimination   reversible | H2O + O-Succinyl-L-homoserine => 2-Oxobutanoate + H+ + Ammonium + Succinate | cytosol | 4.2.99.9 | WP_085260745.1 and WP_085262477.1 | -